Organism: Methylobacterium terrae. Proteins placed by automatic annotation (unreviewed entries).

Sub-pathway: glutathione from L-cysteine and L-glutamate
Step 2 of 2: glutathione synthase (EC 6.3.2.3). Genes: gshB (DK419_09785, A0A2U8WK87)
  gamma-L-glutamyl-L-cysteine + glycine + ATP = glutathione + ADP + phosphate + H(+) [RHEA:13557]

Pathway: glutathione biosynthesis (sulfur metabolism) in Methylobacterium terrae.
